Organism: Diaminobutyricimonas aerilata. Proteins placed by automatic annotation (unreviewed entries).

Sub-pathway: heme O from protoheme
Step 1 of 1: heme o synthase (EC 2.5.1.141). Genes: ctaB (CLV46_1782, A0A2M9CJZ7)
  heme b + (2E,6E)-farnesyl diphosphate + H2O = Fe(II)-heme o + diphosphate [RHEA:28070]

Pathway: heme O biosynthesis (porphyrin-containing compound metabolism) in Diaminobutyricimonas aerilata.
